Pathway: Cornified envelope formation - Sinocyclocheilus rhinocerous
KEGG pathway srx04382
Organism: Sinocyclocheilus rhinocerous (Eukaryotes > Animals > Fishes > Cypriniformes)
Genes are placed on KEGG's reference pathway by orthology. The organism may not use every step.
Class: Organismal Systems > Development and regeneration

Interactions and regulation (reference wiring, genes placed by orthology)
* Ultra-long-chain omega-hydroxy fatty acid binds the complex of krt8 group (krt8, 107705699 [KRT2], 107711001 [KRT2], 107711021 [KRT2], 107711067 [KRT2], 107712176 [KRT2], 107718458 [KRT2], 107727021 [KRT2], 107727027 [KRT2], 107751587 [KRT2]) + dsg2l group (dsg2l, 107708578 [DSG2], 107712324 [DSG2], 107712898 [DSG2], 107745992 [DSG2]).

Genes
* 107705357: serine palmitoyltransferase 3-like [K00654; EC 2.3.1.50]
* 107715883: serine palmitoyltransferase 1-like [K00654; EC 2.3.1.50]
* 107720388: serine palmitoyltransferase 1 [K00654; EC 2.3.1.50]
* 107728348: serine palmitoyltransferase 2-like [K00654; EC 2.3.1.50]
* sptlc3 (107739864): serine palmitoyltransferase 3-like isoform X1 [K00654; EC 2.3.1.50]
* 107740573: serine palmitoyltransferase 2-like [K00654; EC 2.3.1.50]
* 107747949: serine palmitoyltransferase 2-like isoform X1 [K00654; EC 2.3.1.50]
* 107751731: serine palmitoyltransferase 2-like isoform X1 [K00654; EC 2.3.1.50]
* 107713309: ceramide glucosyltransferase-like [K00720; EC 2.4.1.80]
* ugcg (107744245): ceramide glucosyltransferase [K00720; EC 2.4.1.80]
* 107707168: glucosylceramidase-like [K01201; EC 3.2.1.45]
* 107743191: glucosylceramidase-like [K01201; EC 3.2.1.45]
* 107720773: furin-1-like [K01349; EC 3.4.21.75]
* 107733942: furin-1-like [K01349; EC 3.4.21.75]
* 107737005: furin-1-like isoform X1 [K01349; EC 3.4.21.75]
* 107750721: furin-1-like isoform X1 [K01349; EC 3.4.21.75]
* 107722661: calpain-1 catalytic subunit-like isoform X1 [K01367; EC 3.4.22.52]
* 107723851: calpain-1 catalytic subunit-like [K01367; EC 3.4.22.52]
* capn1 (107728026): calpain-1 catalytic subunit-like [K01367; EC 3.4.22.52]
* 107732416: calpain-1 catalytic subunit-like [K01367; EC 3.4.22.52]
* 107734280: calpain-1 catalytic subunit-like [K01367; EC 3.4.22.52]
* 107755342: calpain-1 catalytic subunit-like isoform X1 [K01367; EC 3.4.22.52]
* capn12 (107757007): calpain-1 catalytic subunit-like [K01367; EC 3.4.22.52]
* 107758230: calpain-1 catalytic subunit-like [K01367; EC 3.4.22.52]
* 107743628: bleomycin hydrolase-like [K01372; EC 3.4.22.40]
* 107756769: bleomycin hydrolase-like [K01372; EC 3.4.22.40]
* padi2 (107708167): protein-arginine deiminase type-2 isoform X1 [K01481; EC 3.5.3.15]
* 107729722: protein-arginine deiminase type-2-like [K01481; EC 3.5.3.15]
* 107720790: histidine ammonia-lyase-like isoform X1 [K01745; EC 4.3.1.3]
* 107740873: histidine ammonia-lyase-like [K01745; EC 4.3.1.3]
* 107709127: serine/threonine-protein phosphatase 2A 65 kDa regulatory subunit A beta isoform-like [K03456]
* 107717285: serine/threonine-protein phosphatase 2A 65 kDa regulatory subunit A beta isoform-like [K03456]
* 107732772: serine/threonine-protein phosphatase 2A 65 kDa regulatory subunit A alpha isoform-like [K03456]
* ppp2r1ba (107745127): serine/threonine-protein phosphatase 2A 65 kDa regulatory subunit A beta isoform [K03456]
* 107706599: serine/threonine-protein phosphatase 2A 55 kDa regulatory subunit B delta isoform [K04354]
* ppp2r2aa (107713030): serine/threonine-protein phosphatase 2A 55 kDa regulatory subunit B alpha isoform-like [K04354]
* 107713191: serine/threonine-protein phosphatase 2A 55 kDa regulatory subunit B beta isoform-like [K04354]
* 107714549: serine/threonine-protein phosphatase 2A 55 kDa regulatory subunit B alpha isoform-like [K04354]
* 107720666: serine/threonine-protein phosphatase 2A 55 kDa regulatory subunit B alpha isoform-like [K04354]
* 107727286: serine/threonine-protein phosphatase 2A 55 kDa regulatory subunit B beta isoform [K04354]
* 107742501: serine/threonine-protein phosphatase 2A 55 kDa regulatory subunit B gamma isoform-like isoform X1 [K04354]
* ppp2r2ab (107744137): serine/threonine-protein phosphatase 2A 55 kDa regulatory subunit B alpha isoform [K04354]
* 107750325: serine/threonine-protein phosphatase 2A 55 kDa regulatory subunit B beta isoform-like isoform X1 [K04354]
* 107751325: serine/threonine-protein phosphatase 2A 55 kDa regulatory subunit B beta isoform-like isoform X1 [K04354]
* 107753280: serine/threonine-protein phosphatase 2A 55 kDa regulatory subunit B delta isoform-like [K04354]
* ppp2r2cb (107754473): serine/threonine-protein phosphatase 2A 55 kDa regulatory subunit B beta isoform-like [K04354]
* ppp2cb (107715865): serine/threonine-protein phosphatase 2A catalytic subunit beta isoform [K04382; EC 3.1.3.16]
* 107728270: serine/threonine-protein phosphatase 2A catalytic subunit alpha isoform-like [K04382; EC 3.1.3.16]
* ppp2cab (107742438): serine/threonine-protein phosphatase 2A catalytic subunit alpha isoform [K04382; EC 3.1.3.16]
* 107749735: serine/threonine-protein phosphatase 2A catalytic subunit alpha isoform-like [K04382; EC 3.1.3.16]
* 107750370: serine/threonine-protein phosphatase 2A catalytic subunit alpha isoform-like [K04382; EC 3.1.3.16]
* 107758729: serine/threonine-protein phosphatase 2A catalytic subunit beta isoform-like [K04382; EC 3.1.3.16]
* 107711681: 3-ketodihydrosphingosine reductase-like [K04708; EC 1.1.1.102]
* kdsr (107727538): 3-ketodihydrosphingosine reductase [K04708; EC 1.1.1.102]
* 107713636: protein-glutamine gamma-glutamyltransferase K-like [K05619; EC 2.3.2.13]
* 107714909: protein-glutamine gamma-glutamyltransferase K-like [K05619; EC 2.3.2.13]
* 107714910: protein-glutamine gamma-glutamyltransferase K-like [K05619; EC 2.3.2.13]
* 107714911: protein-glutamine gamma-glutamyltransferase K-like [K05619; EC 2.3.2.13]
* 107714913: protein-glutamine gamma-glutamyltransferase K-like [K05619; EC 2.3.2.13]
* 107714914: protein-glutamine gamma-glutamyltransferase K-like [K05619; EC 2.3.2.13]
* tgm1 (107718009): protein-glutamine gamma-glutamyltransferase K-like [K05619; EC 2.3.2.13]
* 107729060: protein-glutamine gamma-glutamyltransferase K-like [K05619; EC 2.3.2.13]
* tgm1l1 (107729975): protein-glutamine gamma-glutamyltransferase K-like isoform X1 [K05619; EC 2.3.2.13]
* 107730683: protein-glutamine gamma-glutamyltransferase K-like [K05619; EC 2.3.2.13]
* 107738371: protein-glutamine gamma-glutamyltransferase K-like [K05619; EC 2.3.2.13]
* 107751852: protein-glutamine gamma-glutamyltransferase K-like [K05619; EC 2.3.2.13]
* 107758779: protein-glutamine gamma-glutamyltransferase K-like [K05619; EC 2.3.2.13]
* 107708569: protein-glutamine gamma-glutamyltransferase 5-like [K05622; EC 2.3.2.13]
* 107752866: protein-glutamine gamma-glutamyltransferase 5-like [K05622; EC 2.3.2.13]
* 107752867: protein-glutamine gamma-glutamyltransferase 5-like [K05622; EC 2.3.2.13]
* abca12 (107714367): LOW QUALITY PROTEIN: uncharacterized protein LOC107714367 [K05646]
* 107741931: uncharacterized protein LOC107741931 [K05646]
* 107712515: tight junction protein ZO-1-like isoform X1 [K05701]
* 107739097: tight junction protein ZO-1-like [K05701]
* 107750483: tight junction protein ZO-1-like isoform X1 [K05701]
* 107755055: tight junction protein ZO-1-like isoform X1 [K05701]
* 107705108: putative claudin-24 [K06087]
* 107705633: claudin-8-like [K06087]
* 107705634: claudin-8-like [K06087]
* 107705635: claudin-8-like [K06087]
* 107706251: claudin-4-like [K06087]
* 107706622: LOW QUALITY PROTEIN: claudin-10-like [K06087]
* 107707054: claudin-15-like [K06087]
* 107709197: putative claudin-24 [K06087]
* cldnk (107711173): claudin-4-like [K06087]
* 107712049: claudin-9-like [K06087]
* 107712050: claudin-9-like [K06087]
* 107713023: claudin-5-like [K06087]
* 107714561: claudin-4-like [K06087]
* 107715255: claudin-4-like [K06087]
* 107715290: claudin-4-like [K06087]
* 107715291: claudin-4-like [K06087]
* 107715293: claudin-4-like [K06087]
* 107715345: claudin-3-like [K06087]
* 107715346: claudin-4-like [K06087]
* 107715347: claudin-4-like [K06087]
* 107715348: claudin-4-like [K06087]
* 107715349: claudin-3-like isoform X1 [K06087]
* 107715350: claudin-like protein ZF-A89 [K06087]
* 107715352: claudin-like protein ZF-A89 [K06087]
* 107715710: claudin-1-like isoform X1 [K06087]
* 107716548: putative claudin-24 [K06087]
* 107718157: claudin-18-like [K06087]
* cldn12 (107719138): claudin-12 [K06087]
* 107720692: claudin-7-B [K06087]
* cldn1 (107721134): claudin-1-like [K06087]
* 107721903: claudin-11-like [K06087]
* 107722269: claudin-4-like [K06087]
* 107722270: claudin-8-like [K06087]
* 107722515: claudin-11-like [K06087]
* 107722530: claudin-18-like [K06087]
* 107722888: claudin-4-like [K06087]
* cldn15lb (107725763): claudin-19-like [K06087]
* cldn11b (107725848): claudin-11-like [K06087]
* 107726767: claudin-14-like [K06087]
* 107728965: claudin-20-like [K06087]
* 107729510: claudin-4-like [K06087]
* cldn15b (107730356): claudin-15-like [K06087]
* 107732506: claudin-11-like [K06087]
* 107732872: claudin-4-like [K06087]
* 107732873: claudin-4-like [K06087]
* 107734802: claudin-4-like [K06087]
* cldn15la (107737418): claudin-15-like [K06087]
* 107738083: claudin-15-like [K06087]
* 107738380: claudin-14-like [K06087]
* 107738848: claudin-23-like [K06087]
* 107738849: claudin-23-like [K06087]
* cldn34 (107739113): claudin-34 [K06087]
* 107739195: putative claudin-24 [K06087]
* 107740082: claudin-22-like [K06087]
* 107741537: claudin-1-like isoform X1 [K06087]
* 107741688: claudin-5-like [K06087]
* 107742202: claudin-20-like [K06087]
* 107742360: claudin-7-B-like isoform X1 [K06087]
* 107743003: claudin-23-like [K06087]
* cldn23.2 (107743020): claudin-23-like [K06087]
* 107744013: claudin-4-like [K06087]
* 107744014: claudin-3-like [K06087]
* 107744015: claudin-3-like [K06087]
* 107744031: claudin-4-like [K06087]
* 107744042: claudin-4-like [K06087]
* 107744043: claudin-4-like [K06087]
* 107744044: claudin-4-like [K06087]
* 107744045: claudin-4-like [K06087]
* 107744046: claudin-4-like [K06087]
* 107744047: claudin-4-like [K06087]
* 107744048: claudin-9-like [K06087]
* 107747134: claudin-9-like [K06087]
* cldn20 (107747962): claudin-20 [K06087]
* 107748278: claudin-like protein ZF-A9 isoform X1 [K06087]
* cldn10b (107749045): claudin-10-like [K06087]
* cldn10l2 (107749048): claudin-10-like [K06087]
* 107749060: claudin-4-like [K06087]
* 107749063: claudin-4-like [K06087]
* 107749065: claudin-4-like [K06087]
* 107749066: claudin-4-like [K06087]
* 107749067: claudin-4-like [K06087]
* 107749068: claudin-3-like [K06087]
* 107749599: claudin-20-like [K06087]
* 107750796: claudin-7-A-like [K06087]
* 107751184: claudin-19-like isoform X1 [K06087]
* cldn7a (107753993): claudin-7-A [K06087]
* 107754258: claudin-4-like [K06087]
* 107755822: putative claudin-24 [K06087]
* 107756085: claudin-4-like [K06087]
* 107756086: claudin-4-like [K06087]
* 107756087: claudin-4-like [K06087]
* 107756140: claudin-4-like [K06087]
* 107756141: claudin-4-like [K06087]
* cldn3c (107756142): claudin-3-like [K06087]
* 107756144: claudin-like protein ZF-A89 [K06087]
* 107756145: claudin-like protein ZF-A89 [K06087]
* cldn28 (107756146): claudin-4-like [K06087]
* 107756635: claudin-19-like isoform X1 [K06087]
* 107758593: claudin-5-like [K06087]
* 107758851: claudin-8-like [K06087]
* 107706907: occludin-like [K06088]
* 107708750: occludin-like [K06088]
* 107718071: occludin-like [K06088]
* 107722587: occludin-like [K06088]
* 107725329: occludin-like [K06088]
* oclnb (107744464): occludin [K06088]
* 107751696: occludin-like [K06088]
* 107752508: occludin-like [K06088]
* 107758028: occludin-like [K06088]
* 107707901: collagen alpha-5(IV) chain-like [K06237]
* 107711551: collagen alpha-6(IV) chain-like [K06237]
* col4a5 (107711567): collagen alpha-5(IV) chain isoform X1 [K06237]
* 107715897: collagen alpha-2(IV) chain-like [K06237]
* 107715912: collagen alpha-1(IV) chain-like isoform X1 [K06237]
* col4a2 (107721566): collagen alpha-2(IV) chain-like [K06237]
* 107721605: collagen alpha-1(IV) chain-like isoform X1 [K06237]
* 107730819: LOW QUALITY PROTEIN: collagen alpha-4(IV) chain-like [K06237]
* col4a3 (107739767): collagen alpha-5(IV) chain-like [K06237]
* 107750310: collagen alpha-6(IV) chain-like [K06237]
* 107705144: laminin subunit alpha-3-like [K06240]
* 107705651: laminin subunit alpha-5-like [K06240]
* 107708592: laminin subunit alpha-3-like [K06240]
* 107727012: LOW QUALITY PROTEIN: laminin subunit alpha-5-like [K06240]
* lamb3 (107710800): laminin subunit beta-3 [K06244]
* 107722066: laminin subunit gamma-2-like [K06246]
* 107726891: LOW QUALITY PROTEIN: laminin subunit gamma-2-like [K06246]
* 107708686: integrin alpha-6-like [K06485]
* 107738477: integrin alpha-6-like [K06485]
* itga6l (107740164): integrin alpha-6-like isoform X1 [K06485]
* 107742949: integrin alpha-6-like [K06485]
* itga6a (107745248): LOW QUALITY PROTEIN: integrin alpha-6-like [K06485]
* 107725294: LOW QUALITY PROTEIN: integrin beta-4-like [K06525]
* itgb4 (107758026): integrin beta-4-like isoform X1 [K06525]
* dsg2l (107705133): desmoglein-2-like [K07597]
* 107708578: desmoglein-2-like [K07597]
* 107712324: desmoglein-2-like [K07597]
* 107712898: desmoglein-4-like [K07597]
* 107745992: desmoglein-2-like [K07597]
* 107705676: keratin, type I cytoskeletal 18-like [K07604]
* 107705701: keratin, type I cytoskeletal 18-like [K07604]
* 107711062: keratin, type I cytoskeletal 18-like [K07604]
* 107713290: keratin, type I cytoskeletal 18-like [K07604]
* 107718876: keratin, type I cytoskeletal 50 kDa-like [K07604]
* 107718877: keratin, type I cytoskeletal 42-like [K07604]
* 107718879: keratin, type I cytoskeletal 13-like [K07604]
* 107718880: keratin, type I cytoskeletal 19-like [K07604]
* 107718894: keratin, type I cytoskeletal 19-like [K07604]
* 107723084: keratin, type I cytoskeletal 47 kDa-like [K07604]
* 107727028: keratin, type I cytoskeletal 18 [K07604]
* 107727709: keratin, type I cytoskeletal 13-like [K07604]
* 107727710: keratin, type I cytoskeletal 13-like [K07604]
* 107727715: keratin, type I cytoskeletal 13-like [K07604]
* 107731028: keratin, type I cytoskeletal 18-like [K07604]
* 107733602: keratin, type I cytoskeletal 18-like [K07604]
* 107739339: keratin, type I cytoskeletal 19-like [K07604]
* 107739632: keratin, type I cytoskeletal 18-like isoform X1 [K07604]
* 107740828: keratin, type I cytoskeletal 18-like [K07604]
* 107744167: keratin, type I cytoskeletal 18-like [K07604]
* 107744821: keratin, type I cytoskeletal 18-like [K07604]
* 107745983: keratin, type I cytoskeletal 19-like [K07604]
* 107746886: keratin, type I cytoskeletal 19-like [K07604]
* 107753852: keratin, type I cytoskeletal 50 kDa [K07604]
* 107753853: keratin, type I cytoskeletal 19-like [K07604]
* 107753854: keratin, type I cytoskeletal 19-like [K07604]
* 107753855: keratin, type I cytoskeletal 15-like [K07604]
* 107753857: keratin, type I cytoskeletal 13-like [K07604]
* 107753879: keratin, type I cytoskeletal 19-like [K07604]
* 107753898: keratin, type I cytoskeletal 13-like [K07604]
* 107753907: keratin, type I cytoskeletal 13-like [K07604]
* 107753917: keratin, type I cytoskeletal 13-like [K07604]
* 107753925: keratin, type I cytoskeletal 13-like [K07604]
* 107705699: intermediate filament protein ON3-like isoform X1 [K07605]
* krt8 (107705700): intermediate filament protein ON3 [K07605]
* 107711001: intermediate filament protein ON3-like [K07605]
* 107711021: keratin, type II cytoskeletal 8-like [K07605]
* 107711067: intermediate filament protein ON3-like isoform X1 [K07605]
* 107712176: keratin, type II cytoskeletal 8-like [K07605]
* 107718458: keratin, type II cytoskeletal 8-like isoform X1 [K07605]
* 107727021: intermediate filament protein ON3-like [K07605]
* 107727027: intermediate filament protein ON3-like [K07605]
* 107751587: keratin, type II cytoskeletal 8-like [K07605]
* 107710875: trypsin II-P29-like [K08664; EC 3.4.21.-]
* 107725048: trypsin-like [K08664; EC 3.4.21.-]
* 107731663: suppressor of tumorigenicity 14 protein homolog [K08664; EC 3.4.21.-]
* 107733579: tryptase-like [K08664; EC 3.4.21.-]
* 107714535: suppressor of tumorigenicity 14 protein homolog [K08670; EC 3.4.21.109]
* 107715280: suppressor of tumorigenicity 14 protein homolog [K08670; EC 3.4.21.109]
* st14 (107739784): suppressor of tumorigenicity 14 protein homolog [K08670; EC 3.4.21.109]
* 107755384: suppressor of tumorigenicity 14 protein homolog [K08670; EC 3.4.21.109]
* 107756115: suppressor of tumorigenicity 14 protein homolog [K08670; EC 3.4.21.109]
* 107758079: suppressor of tumorigenicity 14 protein homolog [K08670; EC 3.4.21.109]
* 107742302: proprotein convertase subtilisin/kexin type 6-like isoform X1 [K08672; EC 3.4.21.-]
* ephx2 (107717245): bifunctional epoxide hydrolase 2 isoform X1 [K08726; EC 3.3.2.10, 3.1.3.76]
* 107733988: bifunctional epoxide hydrolase 2-like [K08726; EC 3.3.2.10, 3.1.3.76]
* 107711240: long-chain fatty acid transport protein 1-like [K08745; EC 6.2.1.-]
* 107713315: long-chain fatty acid transport protein 4-like [K08745; EC 6.2.1.-]
* slc27a1b (107739969): long-chain fatty acid transport protein 1-like [K08745; EC 6.2.1.-]
* 107744240: long-chain fatty acid transport protein 4-like [K08745; EC 6.2.1.-]
* 107757377: long-chain fatty acid transport protein 1-like [K08745; EC 6.2.1.-]
* jupb (107752531): junction plakoglobin-like isoform X1 [K10056]
* 107753847: junction plakoglobin-like [K10056]
* 107754086: junction plakoglobin-like [K10056]
* 107710545: elongation of very long chain fatty acids protein 1-like [K10247; EC 2.3.1.199]
* 107723066: elongation of very long chain fatty acids protein 1-like [K10247; EC 2.3.1.199]
* 107732201: elongation of very long chain fatty acids protein 1-like [K10247; EC 2.3.1.199]
* elovl1b (107753833): elongation of very long chain fatty acids protein 1-like [K10247; EC 2.3.1.199]
* 107713923: elongation of very long chain fatty acids protein 4-like [K10249; EC 2.3.1.199]
* 107714853: elongation of very long chain fatty acids protein 4-like isoform X1 [K10249; EC 2.3.1.199]
* 107714912: elongation of very long chain fatty acids protein 4-like [K10249; EC 2.3.1.199]
* 107726252: elongation of very long chain fatty acids protein 4-like [K10249; EC 2.3.1.199]
* 107729115: elongation of very long chain fatty acids protein 4-like [K10249; EC 2.3.1.199]
* 107736802: elongation of very long chain fatty acids protein 4-like [K10249; EC 2.3.1.199]
* 107743843: elongation of very long chain fatty acids protein 4-like [K10249; EC 2.3.1.199]
* 107751851: elongation of very long chain fatty acids protein 4-like [K10249; EC 2.3.1.199]
* dspa (107705101): desmoplakin-like [K10381]
* 107708583: desmoplakin-like [K10381]
* 107728115: desmoplakin-like isoform X1 [K10381]
* dspb (107739175): desmoplakin-like isoform X1 [K10381]
* 107712326: dystonin-like [K10382]
* dst (107751233): dystonin [K10382]
* evpla (107715489): envoplakin [K10383]
* evplb (107741346): envoplakin-like [K10383]
* 107742557: envoplakin-like [K10383]
* 107751618: envoplakin-like isoform X1 [K10383]
* 107720077: periplakin-like [K10386]
* ppl (107721497): periplakin [K10386]
* 107707382: plakophilin-1-like [K10387]
* 107724517: plakophilin-1-like [K10387]
* 107740273: plakophilin-1-like [K10387]
* 107744366: plakophilin-1-like [K10387]
* plecb (107713904): plectin-like [K10388]
* 107739549: plectin-like isoform X1 [K10388]
* 107748698: plectin-like isoform X1 [K10388]
* 107722551: serine/threonine-protein phosphatase 2A regulatory subunit B'' subunit alpha-like [K11583]
* ppp2r3c (107725453): serine/threonine-protein phosphatase 2A regulatory subunit B'' subunit gamma [K11583]
* 107732512: serine/threonine-protein phosphatase 2A regulatory subunit B'' subunit alpha-like [K11583]
* ppp2r3b (107748139): serine/threonine-protein phosphatase 2A regulatory subunit B'' subunit beta-like [K11583]
* 107756724: serine/threonine-protein phosphatase 2A regulatory subunit B'' subunit beta-like [K11583]
* 107707079: serine/threonine-protein phosphatase 2A 56 kDa regulatory subunit epsilon isoform-like [K11584]
* ppp2r5eb (107726594): serine/threonine-protein phosphatase 2A 56 kDa regulatory subunit epsilon isoform isoform X1 [K11584]
* 107728061: serine/threonine-protein phosphatase 2A 56 kDa regulatory subunit delta isoform [K11584]
* 107728110: serine/threonine-protein phosphatase 2A 56 kDa regulatory subunit gamma isoform-like [K11584]
* 107730602: serine/threonine-protein phosphatase 2A 56 kDa regulatory subunit delta isoform-like [K11584]
* 107732032: serine/threonine-protein phosphatase 2A 56 kDa regulatory subunit gamma isoform-like [K11584]
* 107733304: serine/threonine-protein phosphatase 2A 56 kDa regulatory subunit alpha isoform-like [K11584]
* 107736817: serine/threonine-protein phosphatase 2A 56 kDa regulatory subunit epsilon isoform-like isoform X1 [K11584]
* 107738892: serine/threonine-protein phosphatase 2A 56 kDa regulatory subunit gamma isoform-like [K11584]
* ppp2r5d (107739466): serine/threonine-protein phosphatase 2A 56 kDa regulatory subunit delta isoform [K11584]
* 107743972: serine/threonine-protein phosphatase 2A 56 kDa regulatory subunit epsilon isoform-like [K11584]
* ppp2r5a (107745280): serine/threonine-protein phosphatase 2A 56 kDa regulatory subunit alpha isoform-like [K11584]
* 107748243: serine/threonine-protein phosphatase 2A 56 kDa regulatory subunit gamma isoform-like [K11584]
* 107749805: serine/threonine-protein phosphatase 2A 56 kDa regulatory subunit beta isoform-like [K11584]
* ppp2r5b (107750589): serine/threonine-protein phosphatase 2A 56 kDa regulatory subunit beta isoform [K11584]
* 107725677: plakophilin 2 [K12642]
* 107723076: 1-acylglycerol-3-phosphate O-acyltransferase ABHD5-like [K13699; EC 2.3.1.51]
* 107751913: 1-acylglycerol-3-phosphate O-acyltransferase ABHD5-like isoform X1 [K13699; EC 2.3.1.51]
* col7a1 (107710995): collagen type VII alpha [K16628]
* gba2 (107741462): non-lysosomal glucosylceramidase-like [K17108; EC 3.2.1.45]
* 107749818: non-lysosomal glucosylceramidase-like [K17108; EC 3.2.1.45]
* s100a10b (107714718): protein S100-A1-like [K17274]
* 107723532: protein S100-A1-like [K17274]
* s100a10a (107739610): protein S100-A1-like [K17274]
* 107750810: protein S100-A1-like [K17274]
* 107756080: hydroperoxide isomerase ALOXE3-like isoform X1 [K18684; EC 4.2.1.152, 5.4.4.7]
* 107714721: protein S100-A16-like [K23768]
* 107719675: ceramide synthase 2-like [K24622; EC 2.3.1.297, 2.3.1.298]
* 107733272: ceramide synthase 2-like [K24622; EC 2.3.1.297, 2.3.1.298]
* 107742325: ceramide synthase 2-like [K24622; EC 2.3.1.297, 2.3.1.298]
* 107711950: kazrin-A [K28344]
* 107717500: kazrin-A-like [K28344]
* 107749453: kazrin-like [K28344]
